Porphyrin metabolism - Limimaricola variabilis
KEGG pathway lvr00860
Organism: Limimaricola variabilis (Prokaryotes > Bacteria > Alphaproteobacteria > Limimaricola)
The steps and any description are KEGG's general ones. This genome's genes are matched to them by orthology.
Class: Metabolism > Metabolism of cofactors and vitamins

Cobalamin biosynthesis, anaerobic, uroporphyrinogen III => sirohydrochlorin => cobyrinate a,c-diamide (module M00924, partly present)
(1) Uroporphyrinogen III => Precorrin 2. 2 S-Adenosyl-L-methionine + Uroporphyrinogen III <=> 2 S-Adenosyl-L-homocysteine + Precorrin 2 (R03194, EC 2.1.1.107). Catalysed by uroporphyrin-III C-methyltransferase / precorrin-2 dehydrogenase / sirohydrochlorin ferrochelatase: T8T21_00515; uroporphyrin-III C-methyltransferase: cobA (T8T21_05125).
(2) Precorrin 2 => Sirohydrochlorin. Precorrin 2 + NAD+ <=> Sirohydrochlorin + NADH + H+ (R03947, EC 1.3.1.76). Catalysed by uroporphyrin-III C-methyltransferase / precorrin-2 dehydrogenase / sirohydrochlorin ferrochelatase: T8T21_00515.
(3) Sirohydrochlorin => Cobalt-sirohydrochlorin. Sirohydrochlorin + Cobalt ion <=> Cobalt-sirohydrochlorin + 2 H+ (R05807, EC 4.99.1.3). Catalysed by sirohydrochlorin cobaltochelatase: T8T21_12050.
(4) Cobalt-sirohydrochlorin => Cobalt-factor III. Cobalt-sirohydrochlorin + S-Adenosyl-L-methionine <=> Cobalt-factor III + S-Adenosyl-L-homocysteine (R05808, EC 2.1.1.151). Catalysed by precorrin-2/cobalt-factor-2 C20-methyltransferase: cobI (T8T21_12065).
(5) Cobalt-factor III => Cobalt-precorrin 4. S-Adenosyl-L-methionine + Cobalt-factor III + Reduced acceptor <=> S-Adenosyl-L-homocysteine + Cobalt-precorrin 4 + Acceptor (R11580, EC 2.1.1.272). Catalysed by cobalt-precorrin 5A hydrolase / cobalt-factor III methyltransferase / precorrin-3B C17-methyltransferase: cobJ (T8T21_12070).
(6) Cobalt-precorrin 4 => Cobalt-precorrin 5A. Cobalt-precorrin 4 + S-Adenosyl-L-methionine <=> Cobalt-precorrin 5A + S-Adenosyl-L-homocysteine (R05810, EC 2.1.1.271). Catalysed by precorrin-4/cobalt-precorrin-4 C11-methyltransferase: cobM (T8T21_12075).
(7) Cobalt-precorrin 5A => Cobalt-precorrin 5B. Cobalt-precorrin 5A + H2O <=> Cobalt-precorrin 5B + Acetaldehyde (R07772, EC 3.7.1.12). Catalysed by cobalt-precorrin 5A hydrolase / cobalt-factor III methyltransferase / precorrin-3B C17-methyltransferase: cobJ.
(8) Cobalt-precorrin 5B => Cobalt-precorrin 6. Cobalt-precorrin 5B + S-Adenosyl-L-methionine <=> Cobalt-precorrin 6 + S-Adenosyl-L-homocysteine (R07773, EC 2.1.1.195). Catalysed by cobalt-precorrin-5B (C1)-methyltransferase: T8T21_05120.
(9) Cobalt-precorrin 6 => Cobalt-dihydro-precorrin 6. Cobalt-precorrin 6 + NADH + H+ <=> Cobalt-dihydro-precorrin 6 + NAD+ (R05812, EC 1.3.1.106). Catalysed by precorrin-6A/cobalt-precorrin-6A reductase: T8T21_05115.
(10) Cobalt-dihydro-precorrin 6 => Cobalt-precorrin 7. Cobalt-dihydro-precorrin 6 + S-Adenosyl-L-methionine <=> Cobalt-precorrin 7 + S-Adenosyl-L-homocysteine + CO2 (R07774, EC 2.1.1.196). Catalysed by precorrin-6B C5,15-methyltransferase / cobalt-precorrin-6B C5,C15-methyltransferase: cbiE (T8T21_12060).
(11) Cobalt-precorrin 7 => Cobalt-precorrin 8. Cobalt-precorrin 7 + S-Adenosyl-L-methionine <=> Cobalt-precorrin 8 + S-Adenosyl-L-homocysteine (R07775, EC 2.1.1.289). Catalysed by precorrin-6B C5,15-methyltransferase / cobalt-precorrin-6B C5,C15-methyltransferase: cbiE.
(12) Cobalt-precorrin 8 <=> Cobyrinate (R05814, EC 5.4.99.60). Catalysed by precorrin-8X/cobalt-precorrin-8 methylmutase: T8T21_12055.
(13) Cobyrinate => Cob(II)yrinate a,c diamide. Cobyrinate + 2 L-Glutamine + 2 ATP + 2 H2O <=> Cob(II)yrinate a,c diamide + 2 L-Glutamate + 2 ADP + 2 Orthophosphate (R05815, EC 6.3.5.11). Catalysed by cobyrinic acid a,c-diamide synthase: T8T21_05130.

Heme biosynthesis, plants and bacteria, glutamate => heme (module M00121, partly present)
(1) L-Glutamate => L-Glutamyl-tRNA(Glu). tRNA(Glu) + L-Glutamate + ATP <=> L-Glutamyl-tRNA(Glu) + Diphosphate + AMP (R05578, EC 6.1.1.17). Catalysed by glutamyl-tRNA synthetase: gltX (T8T21_15305), gltX (T8T21_01235).
(2) L-Glutamyl-tRNA(Glu) => (S)-4-Amino-5-oxopentanoate. Reaction R04109. No gene is listed for this step.
(3) (S)-4-Amino-5-oxopentanoate => 5-Aminolevulinate. Reaction R02272. No gene is listed for this step.
(4) 5-Aminolevulinate => Porphobilinogen. 2 5-Aminolevulinate <=> Porphobilinogen + 2 H2O (R00036, EC 4.2.1.24). Catalysed by porphobilinogen synthase: hemB (T8T21_04365).
(5) Porphobilinogen => Hydroxymethylbilane. 4 Porphobilinogen + H2O <=> Hydroxymethylbilane + 4 Ammonia (R00084, EC 2.5.1.61). Catalysed by hydroxymethylbilane synthase: hemC (T8T21_13495).
(6) Hydroxymethylbilane => Uroporphyrinogen III. Hydroxymethylbilane <=> Uroporphyrinogen III + H2O (R03165, EC 4.2.1.75). Catalysed by uroporphyrinogen-III synthase: T8T21_11120.
(7) Uroporphyrinogen III => Coproporphyrinogen III. Uroporphyrinogen III <=> Coproporphyrinogen III + 4 CO2 (R03197, EC 4.1.1.37). Catalysed by uroporphyrinogen decarboxylase: hemE (T8T21_13490).
(8) Coproporphyrinogen III => Protoporphyrinogen IX. Coproporphyrinogen III + Oxygen <=> Protoporphyrinogen IX + 2 CO2 + 2 H2O (R03220, EC 1.3.3.3). Catalysed by coproporphyrinogen III oxidase: hemF (T8T21_13480). Alternatively: Coproporphyrinogen III + 2 S-Adenosyl-L-methionine <=> Protoporphyrinogen IX + 2 CO2 + 2 L-Methionine + 2 5'-Deoxyadenosine (R06895, EC 1.3.98.3). Catalysed by oxygen-independent coproporphyrinogen III oxidase: hemN (T8T21_17550).
(9) Protoporphyrinogen IX => Protoporphyrin. Protoporphyrinogen IX + 3 Quinone <=> Protoporphyrin + 3 Hydroquinone (R09489, EC 1.3.5.3). Catalysed by menaquinone-dependent protoporphyrinogen oxidase: T8T21_17505. Alternatively: Protoporphyrinogen IX + 3 Acceptor <=> Protoporphyrin + 3 Reduced acceptor (R12605, EC 1.3.99.-). Catalysed by protoporphyrinogen IX oxidase: hemJ (T8T21_11320), T8T21_17225, T8T21_02230.
(10) Protoporphyrin => Heme. Protoporphyrin + Fe2+ <=> Heme + 2 H+ (R00310, EC 4.98.1.1). Catalysed by protoporphyrin/coproporphyrin ferrochelatase: hemH (T8T21_11015).

Cobalamin biosynthesis, cobyrinate a,c-diamide => cobalamin (module M00122, partly present)
(1) Cob(II)yrinate a,c diamide => Adenosyl cobyrinate a,c diamide. 2 ATP + 2 Cob(II)yrinate a,c diamide + [Reduced NADPH---hemoprotein reductase] <=> 2 Triphosphate + 2 Adenosyl cobyrinate a,c diamide + [Oxidized NADPH---hemoprotein reductase] (R12184, EC 2.5.1.17). Catalysed by cob(I)alamin adenosyltransferase: T8T21_12255; cob(I)alamin adenosyltransferase: cobO (T8T21_10215).
(2) Adenosyl cobyrinate a,c diamide => Adenosyl cobyrinate hexaamide. Adenosyl cobyrinate a,c diamide + 4 L-Glutamine + 4 ATP + 4 H2O <=> Adenosyl cobyrinate hexaamide + 4 L-Glutamate + 4 Orthophosphate + 4 ADP (R05225, EC 6.3.5.10). Catalysed by adenosylcobyric acid synthase: T8T21_06860.
(3) Adenosyl cobyrinate hexaamide => Adenosyl cobinamide. ATP + Adenosyl cobyrinate hexaamide + (R)-1-Aminopropan-2-ol <=> ADP + Orthophosphate + Adenosyl cobinamide (R07302, EC 6.3.1.10). Catalysed by cobalamin biosynthesis protein CobC: T8T21_10140; adenosylcobinamide-phosphate synthase: cbiB (T8T21_10145).
(4) Adenosyl cobinamide => Adenosyl cobinamide phosphate. Adenosyl cobinamide + ATP <=> Adenosyl cobinamide phosphate + ADP (R05221, EC 2.7.1.156). Catalysed by adenosylcobinamide kinase / adenosylcobinamide-phosphate guanylyltransferase: cobU (T8T21_09255). Alternatively: Adenosyl cobinamide + GTP <=> Adenosyl cobinamide phosphate + GDP (R06558, EC 2.7.1.156). Catalysed by adenosylcobinamide kinase / adenosylcobinamide-phosphate guanylyltransferase: cobU.
- Alternative to steps 3-4: Adenosyl cobyrinate hexaamide => Adenosyl cobinamide phosphate. Adenosyl cobyrinate hexaamide + D-1-Aminopropan-2-ol O-phosphate + ATP <=> Adenosyl cobinamide phosphate + ADP + Orthophosphate (R06529, EC 6.3.1.10). Catalysed by cobalamin biosynthesis protein CobC: T8T21_10140; adenosylcobinamide-phosphate synthase: cbiB.
(5) Adenosyl cobinamide phosphate => Adenosine-GDP-cobinamide. Adenosyl cobinamide phosphate + GTP <=> Adenosine-GDP-cobinamide + Diphosphate (R05222, EC 2.7.7.62). Catalysed by adenosylcobinamide kinase / adenosylcobinamide-phosphate guanylyltransferase: cobU.
(6) New starting compound: Dimethylbenzimidazole => N1-(5-Phospho-alpha-D-ribosyl)-5,6-dimethylbenzimidazole. Nicotinate D-ribonucleotide + Dimethylbenzimidazole <=> Nicotinate + N1-(5-Phospho-alpha-D-ribosyl)-5,6-dimethylbenzimidazole + H+ (R04148, EC 2.4.2.21). Catalysed by nicotinate-nucleotide--dimethylbenzimidazole phosphoribosyltransferase: cobT (T8T21_08010).
(7) N1-(5-Phospho-alpha-D-ribosyl)-5,6-dimethylbenzimidazole => alpha-Ribazole. Reaction R04594. No gene is listed for this step.
(8) Adenosine-GDP-cobinamide + alpha-Ribazole => Cobamide coenzyme. Cobamide coenzyme + GMP <=> Adenosine-GDP-cobinamide + alpha-Ribazole (R05223, EC 2.7.8.26). Catalysed by adenosylcobinamide-GDP ribazoletransferase: T8T21_08015.

Cobalamin biosynthesis, aerobic, uroporphyrinogen III => precorrin 2 => cobyrinate a,c-diamide (module M00925, partly present)
(1) Uroporphyrinogen III => Precorrin 2. Reaction R03194 (T8T21_00515, cobA), as in step 1 of module M00924.
(2) Precorrin 2 => Precorrin 3A. S-Adenosyl-L-methionine + Precorrin 2 <=> S-Adenosyl-L-homocysteine + Precorrin 3A + H+ (R03948, EC 2.1.1.130). Catalysed by precorrin-2/cobalt-factor-2 C20-methyltransferase: cobI.
(3) Precorrin 3A => Precorrin 3B. Reaction R05217. No gene is listed for this step.
(4) Precorrin 3B => Precorrin 4. S-Adenosyl-L-methionine + Precorrin 3B <=> S-Adenosyl-L-homocysteine + Precorrin 4 (R05180, EC 2.1.1.131). Catalysed by cobalt-precorrin 5A hydrolase / cobalt-factor III methyltransferase / precorrin-3B C17-methyltransferase: cobJ.
(5) Precorrin 4 => Precorrin 5. S-Adenosyl-L-methionine + Precorrin 4 <=> S-Adenosyl-L-homocysteine + Precorrin 5 (R05181, EC 2.1.1.133). Catalysed by precorrin-4/cobalt-precorrin-4 C11-methyltransferase: cobM.
(6) Precorrin 5 => Precorrin 6X. Reaction R05219. No gene is listed for this step.
(7) Precorrin 6X => Precorrin 6Y. Precorrin 6Y + NADP+ <=> Precorrin 6X + NADPH + H+ (R05150, EC 1.3.1.54). Catalysed by precorrin-6A/cobalt-precorrin-6A reductase: T8T21_05115.
(8) Precorrin 6Y => Precorrin 8X. 2 S-Adenosyl-L-methionine + Precorrin 6Y <=> 2 S-Adenosyl-L-homocysteine + Precorrin 8X + CO2 (R05149, EC 2.1.1.132). Catalysed by precorrin-6B C5,15-methyltransferase / cobalt-precorrin-6B C5,C15-methyltransferase: cbiE.
(9) Precorrin 8X <=> Hydrogenobyrinate (R05177, EC 5.4.99.61). Catalysed by precorrin-8X/cobalt-precorrin-8 methylmutase: T8T21_12055.
(10) Hydrogenobyrinate => Hydrogenobyrinate a,c diamide. Hydrogenobyrinate + 2 L-Glutamine + 2 ATP + 2 H2O <=> Hydrogenobyrinate a,c diamide + 2 Orthophosphate + 2 L-Glutamate + 2 ADP (R05224, EC 6.3.5.9). Catalysed by cobyrinic acid a,c-diamide synthase: T8T21_05130.
(11) Hydrogenobyrinate a,c diamide => Cob(II)yrinate a,c diamide. Hydrogenobyrinate a,c diamide + Cobalt ion + ATP + H2O <=> Cob(II)yrinate a,c diamide + Orthophosphate + ADP + H+ (R05227, EC 6.6.1.2). Catalysed by cobaltochelatase CobN: cobN (T8T21_10195); cobaltochelatase CobS: cobS (T8T21_06600); cobaltochelatase CobT: cobT (T8T21_06610).

Further reactions
- Coproporphyrin III => Fe-coproporphyrin III. Fe-coproporphyrin III + 2 H+ <=> Coproporphyrin III + Fe2+ (R11329, EC 4.99.1.9). Catalysed by protoporphyrin/coproporphyrin ferrochelatase: hemH.
- Glycine => 5-Aminolevulinate. Succinyl-CoA + Glycine <=> 5-Aminolevulinate + CoA + CO2 (R00830, EC 2.3.1.37). Catalysed by 5-aminolevulinate synthase: hemA (T8T21_08990), hemA (T8T21_00970).
- Sirohydrochlorin => Siroheme. Siroheme + 2 H+ <=> Fe2+ + Sirohydrochlorin (R02864, EC 4.99.1.4). Catalysed by uroporphyrin-III C-methyltransferase / precorrin-2 dehydrogenase / sirohydrochlorin ferrochelatase: T8T21_00515.
- Cob(I)yrinate a,c diamide => Adenosyl cobyrinate a,c diamide. Cob(I)yrinate a,c diamide + ATP <=> Adenosyl cobyrinate a,c diamide + Triphosphate (R05220, EC 2.5.1.17). Catalysed by cob(I)alamin adenosyltransferase: T8T21_12255; cob(I)alamin adenosyltransferase: cobO.
- Uroporphyrinogen I => Coproporphyrinogen I. Uroporphyrinogen I <=> Coproporphyrinogen I + 4 CO2 (R04972, EC 4.1.1.37). Catalysed by uroporphyrinogen decarboxylase: hemE.
- Heme => Heme O. Heme + H2O + trans,trans-Farnesyl diphosphate <=> Heme O + Diphosphate (R07411, EC 2.5.1.141). Catalysed by heme o synthase: cyoE (T8T21_07050).
- Heme O => Heme A. Heme O + H2O + 2 Acceptor <=> Heme A + 2 Reduced acceptor (R07412, EC 1.17.99.9). Catalysed by heme a synthase: T8T21_04770.
- Heme => Biliverdin-IX-delta + Fe2+. Heme + 3 Reduced acceptor + 3 Oxygen <=> Biliverdin-IX-delta + CO + Fe2+ + 3 Acceptor + 3 H2O (R11816, EC 1.14.99.58). Catalysed by heme oxygenase (biliverdin-IX-beta and delta-forming): T8T21_15395.
- Heme => Biliverdin-IX-beta + Fe2+. Heme + 3 Reduced acceptor + 3 Oxygen <=> Biliverdin-IX-beta + CO + Fe2+ + 3 Acceptor + 3 H2O (R11817, EC 1.14.99.58). Catalysed by heme oxygenase (biliverdin-IX-beta and delta-forming): T8T21_15395.
- Cob(I)alamin => Cobamide coenzyme. ATP + Cob(I)alamin <=> Triphosphate + Cobamide coenzyme (R01492, EC 2.5.1.17). Catalysed by cob(I)alamin adenosyltransferase: T8T21_12255; cob(I)alamin adenosyltransferase: cobO.
- Cobinamide => Adenosyl cobinamide. ATP + Cobinamide <=> Triphosphate + Adenosyl cobinamide (R07268, EC 2.5.1.17). Catalysed by cob(I)alamin adenosyltransferase: T8T21_12255; cob(I)alamin adenosyltransferase: cobO.
